# Monobactam biosynthesis - Phyllobacterium pellucidum
KEGG pathway pped00261
Organism: Phyllobacterium pellucidum (Prokaryotes > Bacteria > Alphaproteobacteria > Phyllobacterium)
The steps and any description are KEGG's general ones. This genome's genes are matched to them by orthology.
Only part of this genome's gene assignments is listed here.
Class: Metabolism > Biosynthesis of other secondary metabolites

Monobactams are beta-lactam antibiotics containing a monocyclic beta-lactam nucleus, which is structurally different from penicillin and cephalosporin core structures with another fused ring. This diagram shows biosynthesis of nocardicin A, a naturally occurring monobactam, via the pentapeptide formed by condensation of L-4-hydroxyphenylglycine (L-pHPG), L-arginine and L-serine. Other naturally occurring monobactams are also shown but the biosynthetic pathway is not yet fully characterized. Sulfazecin and other 3-aminomonobactamic acid derivatives are derived from serine or threonine, and tabtoxinine-beta-lactam is a phytotoxin. Aztreonam, a synthetic monobactam originally isolated as SQ 26,180 from Chromobacterium violaceum, is the first clinically used monobactam.

## Reactions
* Sulfate => Adenylyl sulfate. ATP + Sulfate <=> Diphosphate + Adenylyl sulfate (R00529, EC 2.7.7.4). Catalysed by bifunctional enzyme CysN/CysC: cysN (LLE51_007560); sulfate adenylyltransferase subunit 2: cysD (LLE51_007555).
* (2S,4S)-4-Hydroxy-2,3,4,5-tetrahydrodipicolinate => 2,3,4,5-Tetrahydrodipicolinate. 2,3,4,5-Tetrahydrodipicolinate + NAD+ + H2O <=> (2S,4S)-4-Hydroxy-2,3,4,5-tetrahydrodipicolinate + NADH + H+ (R04198, EC 1.17.1.8). Catalysed by 4-hydroxy-tetrahydrodipicolinate reductase: dapB (LLE51_002990).
* (2S,4S)-4-Hydroxy-2,3,4,5-tetrahydrodipicolinate => 2,3,4,5-Tetrahydrodipicolinate. 2,3,4,5-Tetrahydrodipicolinate + NADP+ + H2O <=> (2S,4S)-4-Hydroxy-2,3,4,5-tetrahydrodipicolinate + NADPH + H+ (R04199, EC 1.17.1.8). Catalysed by 4-hydroxy-tetrahydrodipicolinate reductase: dapB.
